Organism: Pigmentiphaga litoralis. Proteins placed by automatic annotation (unreviewed entries).

Sub-pathway: glutaryl-CoA from L-lysine
Step 6 of 6: dihydrolipoyllysine-residue succinyltransferase (EC 2.3.1.61). Genes: FHW18_003682 (A0A7Y9IWL7)
  N(6)-[(R)-dihydrolipoyl]-L-lysyl-[protein] + succinyl-CoA = N(6)-[(R)-S(8)-succinyldihydrolipoyl]-L-lysyl-[protein] + CoA [RHEA:15213]

Pathway: L-lysine degradation via saccharopine pathway (amino-acid degradation) in Pigmentiphaga litoralis.
